Protein homeostasis > ubiquitin-proteasome system > N-degron pathways > Pro/N-degron pathway > GID ubiquitination complex > component RanBPM/GID1
Triticum turgidum, MapMan bin assignment (PLAZA 5.0)

Identifier: 19.2.1.3.1.1
Parent bin: Protein homeostasis > ubiquitin-proteasome system > N-degron pathways > Pro/N-degron pathway > GID ubiquitination complex

Genes assigned to this bin (2):
- TRITD6Bv1G115690
- TRITD6Av1G105180
